Organism: Crystallibacter crystallopoietes. Proteins placed by automatic annotation (unreviewed entries).

Sub-pathway: AMP from IMP
Step 1 of 2: adenylosuccinate synthase (EC 6.3.4.4). Genes: purA (SAMN04489742_1809, A0A1H1C9N1)
  IMP + L-aspartate + GTP = N(6)-(1,2-dicarboxyethyl)-AMP + GDP + phosphate + 2 H(+) [RHEA:15753]
Step 2 of 2: adenylosuccinate lyase (EC 4.3.2.2). Genes: SAMN04489742_2411 (A0A1H1DES1)
  N(6)-(1,2-dicarboxyethyl)-AMP = fumarate + AMP [RHEA:16853]
  (2S)-2-[5-amino-1-(5-phospho-beta-D-ribosyl)imidazole-4-carboxamido]succinate = 5-amino-1-(5-phospho-beta-D-ribosyl)imidazole-4-carboxamide + fumarate [RHEA:23920]

Pathway: AMP biosynthesis via de novo pathway (purine metabolism) in Crystallibacter crystallopoietes.
